Malonyl-CoA biosynthesis in Wenyingzhuangia fucanilytica

Class: Lipid metabolism. Proteins placed by automatic annotation (unreviewed entries).

Sub-pathway: malonyl-CoA from acetyl-CoA
Step 1 of 1: biotin carboxylase (EC 6.3.4.14). Genes: AXE80_11635 (A0A1B1Y837)
  N(6)-biotinyl-L-lysyl-[protein] + hydrogencarbonate + ATP = N(6)-carboxybiotinyl-L-lysyl-[protein] + ADP + phosphate + H(+) [RHEA:13501]
Step 1 of 1: acetyl-CoA carboxytransferase (EC 2.1.3.15). Genes: accD (AXE80_00910, A0A1B1Y2G3), accA (AXE80_11040, A0A1B1Y7R2)
  N(6)-carboxybiotinyl-L-lysyl-[protein] + acetyl-CoA = N(6)-biotinyl-L-lysyl-[protein] + malonyl-CoA [RHEA:54728]
